# Vancomycin resistance - Citrobacter freundii CFNIH1
KEGG pathway cfd01502
Organism: Citrobacter freundii CFNIH1 (Prokaryotes > Bacteria > Enterobacteria > Citrobacter)
The steps and any description are KEGG's general ones. This genome's genes are matched to them by orthology.
Class: Human Diseases > Drug resistance: antimicrobial

Vancomycin (VCM) is a glycopeptide antibiotic agent that inhibits the synthesis of peptidolgycan in the production of bacterial cell walls. It is active in most Gram-positive bacteria and acts by binding to the D-Ala-D-Ala C-terminus of pentapeptide, thus blocking the addition of subunits to the peptidoglycan backbone. The resistance to VCM was first described among enterococci in the late 1980s in Europe. Subsequently, vancomycin-resistant enteococci (VRE) have been observed in many countries. The genes encoding resistance are carried on plasmids that can tranfer themselves from cell to cell and on tranponsons that can jump from plamids to the chromosome. Up to now, at least six resistance operon types are characterized, namely VanA, VanB, VanC, VanD, VanE and VanG. The VanA and VanB operons are detected on plasmids or in the chromosome, whereas the rest are found in the chromosome. In addition, Streptomyces, which is non-pathogenic, non-glycopeptide-producing actinomycete, also shows high-level resistance to VCM. In Streptomyces, novel genes (vanK and vanJ) are characterized with no counterparts found in the resistance clusters of pathogenic bacteria. The expression of vancomycin resistance pathway is induced by the VanS-VanR two component system, and D-Ala-D-Lac or D-Ala-D-Ser dipsipeptides are formed in place of D-Ala-D-Ala dipeptide. Thus, VCM cannot bind to pentadepsipeptide[D-Lac] or pentadepsipeptide[D-Ser]. The D-Ala-D-Lac variation shows high levels of resistance to VCM, especially in VanA type, wheras the D-Ala-D-Ser variation shows low levels of resistance. The modified pepidoglycan can interact with cross-linking enzymes (PBPs), thus cell wall is successfully formed.

[Genes]
CFNIH1_17825: D-alanyl-D-alanine dipeptidase [K08641; EC 3.4.13.22]
ddl (CFNIH1_10165): D-alanine--D-alanine ligase [K01921; EC 6.3.2.4]
CFNIH1_11965: D-alanine--D-alanine ligase [K01921; EC 6.3.2.4]
alr (CFNIH1_07930): alanine racemase [K01775; EC 5.1.1.1]
CFNIH1_19730: alanine racemase [K01775; EC 5.1.1.1]
murF (CFNIH1_10135): UDP-N-acetylmuramoyl-tripeptide--D-alanyl-D-alanine ligase [K01929; EC 6.3.2.10]
mraY (CFNIH1_10140): phospho-N-acetylmuramoyl-pentapeptide-transferase [K01000; EC 2.7.8.13]
murG (CFNIH1_10155): UDP-diphospho-muramoylpentapeptide beta-N-acetylglucosaminyltransferase [K02563; EC 2.4.1.227]
